A KEGG organism pathway
Organism: Cellulophaga omnivescoria (Prokaryotes > Bacteria > Bacteroidota > Cellulophaga)
Projected from a reference pathway through KEGG orthologs, so not all of it need apply to this organism.
Only part of this genome's gene assignments is listed here.

Reaction sequence 1 (genes listed for only part of it)
1) D-Fructose 6-phosphate + D-Glyceraldehyde 3-phosphate <=> D-Erythrose 4-phosphate + D-Xylulose 5-phosphate. Reaction R01067.
2) D-Erythrose 4-phosphate + D-Fructose 6-phosphate <=> Sedoheptulose 7-phosphate + D-Glyceraldehyde 3-phosphate. Sedoheptulose 7-phosphate + D-Glyceraldehyde 3-phosphate <=> D-Erythrose 4-phosphate + D-Fructose 6-phosphate (R08575, EC 2.2.1.2). Catalysed by transaldolase: fsa (PBN93_13335).
3) Sedoheptulose 7-phosphate + D-Glyceraldehyde 3-phosphate <=> D-Ribose 5-phosphate + D-Xylulose 5-phosphate. Reaction R01641.
4) D-Xylulose 5-phosphate <=> D-Ribulose 5-phosphate. D-Ribulose 5-phosphate <=> D-Xylulose 5-phosphate (R01529, EC 5.1.3.1). Catalysed by ribulose-phosphate 3-epimerase: rpe (PBN93_10100).
5) D-Ribulose 5-phosphate <=> D-Ribose 5-phosphate. D-Ribose 5-phosphate <=> D-Ribulose 5-phosphate (R01056, EC 5.3.1.6). Catalysed by ribose 5-phosphate isomerase B: rpiB (PBN93_06445).

Reaction sequence 2 (genes listed for only part of it)
1) beta-D-Glucose 6-phosphate => D-Glucono-1,5-lactone 6-phosphate. Reaction R02736 or R10907.
2) D-Glucono-1,5-lactone 6-phosphate => 6-Phospho-D-gluconate. Reaction R02035.
3) 6-Phospho-D-gluconate => D-Ribulose 5-phosphate. 6-Phospho-D-gluconate + NADP+ <=> D-Ribulose 5-phosphate + CO2 + NADPH + H+ (R01528, EC 1.1.1.44). Catalysed by 6-phosphogluconate dehydrogenase: gndA (PBN93_04690). Alternatively: 6-Phospho-D-gluconate + NAD+ <=> D-Ribulose 5-phosphate + CO2 + NADH + H+ (R10221, EC 1.1.1.343). Catalysed by 6-phosphogluconate dehydrogenase: gndA.
4) D-Ribulose 5-phosphate <=> D-Xylulose 5-phosphate. Reaction R01529 (rpe), as in step 4 of reaction sequence 1.
5) From the product of step 3: D-Ribulose 5-phosphate <=> D-Ribose 5-phosphate. Reaction R01056 (rpiB), as in step 5 of reaction sequence 1.
6) D-Ribose 5-phosphate + D-Xylulose 5-phosphate <=> Sedoheptulose 7-phosphate + D-Glyceraldehyde 3-phosphate. Reaction R01641.
7) Sedoheptulose 7-phosphate + D-Glyceraldehyde 3-phosphate <=> D-Erythrose 4-phosphate + D-Fructose 6-phosphate. Reaction R08575 (fsa), as in step 2 of reaction sequence 1.
8) D-Erythrose 4-phosphate + D-Xylulose 5-phosphate <=> D-Fructose 6-phosphate + D-Glyceraldehyde 3-phosphate. Reaction R01067.
9) D-Fructose 6-phosphate <=> alpha-D-Glucose 6-phosphate. alpha-D-Glucose 6-phosphate <=> D-Fructose 6-phosphate (R13199, EC 5.3.1.9). Catalysed by glucose-6-phosphate isomerase: pgi (PBN93_05335).
10) alpha-D-Glucose 6-phosphate <=> beta-D-Glucose 6-phosphate (R02739, EC 5.3.1.9). Catalysed by glucose-6-phosphate isomerase: pgi.

Reaction sequence 3 (genes listed for only part of it)
1) D-Ribulose 5-phosphate + Formaldehyde <=> D-arabino-Hex-3-ulose 6-phosphate. Reaction R05338.
2) D-arabino-Hex-3-ulose 6-phosphate <=> D-Fructose 6-phosphate. Reaction R05339.
3) D-Fructose 6-phosphate => D-Fructose 1,6-bisphosphate. ATP + D-Fructose 6-phosphate <=> ADP + D-Fructose 1,6-bisphosphate (R00756, EC 2.7.1.11). Catalysed by 6-phosphofructokinase 1: pfkA (PBN93_13010).
4) D-Fructose 1,6-bisphosphate <=> D-Glyceraldehyde 3-phosphate. D-Fructose 1,6-bisphosphate <=> Glycerone phosphate + D-Glyceraldehyde 3-phosphate (R01068, EC 4.1.2.13). Catalysed by fructose-bisphosphate aldolase, class II: fbaA (PBN93_03255).

Further reactions
2-Dehydro-3-deoxy-6-phospho-D-gluconate <=> D-Glyceraldehyde 3-phosphate + Pyruvate (R05605, EC 4.1.2.14). Catalysed by 2-dehydro-3-deoxyphosphogluconate aldolase / (4S)-4-hydroxy-2-oxoglutarate aldolase: PBN93_01650.
D-Fructose 1,6-bisphosphate => D-Fructose 6-phosphate. D-Fructose 1,6-bisphosphate + H2O <=> D-Fructose 6-phosphate + Orthophosphate (R00762, EC 3.1.3.11). Catalysed by fructose-1,6-bisphosphatase I: fbp (PBN93_08575).
alpha-D-Glucose 6-phosphate <=> beta-D-Fructose 6-phosphate (R02740, EC 5.3.1.9). Catalysed by glucose-6-phosphate isomerase: pgi.

The pathway described above: Pentose phosphate pathway - Cellulophaga omnivescoria
KEGG pathway comn00030
Class: Metabolism > Carbohydrate metabolism

Modules complete in this genome
Pentose phosphate pathway, non-oxidative phase, fructose-6P => ribose-5P (M00007)
